Organism: Neisseria weixii. Proteins placed by automatic annotation (unreviewed entries).

Member: UDP-glucose 4-epimerase (EC 5.1.3.2). Genes: galE (EGK74_05355, A0A3N4MWI3)
  UDP-alpha-D-glucose = UDP-alpha-D-galactose [RHEA:22168]

Pathway: galactose metabolism (carbohydrate metabolism) in Neisseria weixii.
